MapMan bin: Multi-process regulation > phosphatidylinositol and inositol phosphate system > degradation > 5-phosphatase activities > type-I inositol-polyphosphate 5-phosphatase
Species: Triticum dicoccoides
Database: MapMan bin assignment (PLAZA 5.0)
Identifier: 27.5.2.4.1
Parent bin: Multi-process regulation > phosphatidylinositol and inositol phosphate system > degradation > 5-phosphatase activities

Genes assigned to this bin (21):
- TRIDC6BG053260
- TRIDC1BG051470
- LOC119301490 (type IV inositol polyphosphate 5-phosphatase 9-like)
- TRIDC4AG045510
- LOC119284694 (type I inositol polyphosphate 5-phosphatase 4-like)
- LOC119291483 (type I inositol polyphosphate 5-phosphatase 4-like)
- LOC119317826 (2,3-bisphosphoglycerate-dependent phosphoglycerate mutase 2-like)
- LOC119285062 (type IV inositol polyphosphate 5-phosphatase 9)
- LOC119309308 (type IV inositol polyphosphate 5-phosphatase 9-like)
- LOC119349197 (type IV inositol polyphosphate 5-phosphatase 3-like)
- LOC119294576 (type IV inositol polyphosphate 5-phosphatase 7-like)
- LOC119288488 (type IV inositol polyphosphate 5-phosphatase 3-like)
- LOC119267275 (type IV inositol polyphosphate 5-phosphatase 3-like)
- LOC119303502 (type I inositol polyphosphate 5-phosphatase 4-like)
- LOC119291058 (type IV inositol polyphosphate 5-phosphatase 9-like)
- TRIDC6AG035020
- LOC119277361 (type I inositol polyphosphate 5-phosphatase 10-like)
- LOC119341432 (metallophosphoesterase 1-like)
- LOC119312151 (type I inositol polyphosphate 5-phosphatase 4-like)
- TRIDC3BG041410
- LOC119268605 (type IV inositol polyphosphate 5-phosphatase 3-like)
